FMO1: predicted functional interactions
Reactome functional interaction network. Organism: Homo sapiens.

- FMO1 has a predicted functional interaction (classifier score) with FMO2 (0.94), FMO4 (0.96), FMO5 (0.89).